A KEGG organism pathway
Organism: Rickettsia parkeri (Prokaryotes > Bacteria > Alphaproteobacteria > Rickettsia)
The steps and any description are KEGG's general ones. This genome's genes are matched to them by orthology.

Reaction sequence 1
1) Acetyl-CoA + Oxaloacetate <=> Citrate. Citrate + CoA <=> Acetyl-CoA + H2O + Oxaloacetate (R00351, EC 2.3.3.1). Catalysed by citrate synthase: gltA (MC1_07210).
2) Citrate <=> Isocitrate. Citrate <=> cis-Aconitate + H2O (R01325, EC 4.2.1.3). Catalysed by aconitate hydratase A / 2-methylisocitrate dehydratase: MC1_06800. Then: Isocitrate <=> cis-Aconitate + H2O (R01900, EC 4.2.1.3). Catalysed by aconitate hydratase A / 2-methylisocitrate dehydratase: MC1_06800. Alternatively: Citrate <=> Isocitrate (R01324, EC 4.2.1.3). Catalysed by aconitate hydratase A / 2-methylisocitrate dehydratase: MC1_06800.
3) Isocitrate => 2-Oxoglutarate. Isocitrate + NADP+ <=> Oxalosuccinate + NADPH + H+ (R01899, EC 1.1.1.42). Catalysed by isocitrate dehydrogenase: MC1_01970. Then: Oxalosuccinate <=> 2-Oxoglutarate + CO2 (R00268, EC 1.1.1.42). Catalysed by isocitrate dehydrogenase: MC1_01970. Alternatively: Isocitrate + NADP+ <=> 2-Oxoglutarate + CO2 + NADPH + H+ (R00267, EC 1.1.1.42). Catalysed by isocitrate dehydrogenase: MC1_01970.
4) 2-Oxoglutarate + Enzyme N6-(lipoyl)lysine => [Dihydrolipoyllysine-residue succinyltransferase] S-succinyldihydrolipoyllysine. 2-Oxoglutarate + Thiamin diphosphate <=> 3-Carboxy-1-hydroxypropyl-ThPP + CO2 (R00621, EC 1.2.4.2). Catalysed by 2-oxoglutarate dehydrogenase E1 component: sucA (MC1_01290). Then: 3-Carboxy-1-hydroxypropyl-ThPP + Enzyme N6-(lipoyl)lysine <=> [Dihydrolipoyllysine-residue succinyltransferase] S-succinyldihydrolipoyllysine + Thiamin diphosphate (R03316, EC 1.2.4.2). Catalysed by 2-oxoglutarate dehydrogenase E1 component: sucA. Alternatively: 2-Oxoglutarate + Enzyme N6-(lipoyl)lysine <=> [Dihydrolipoyllysine-residue succinyltransferase] S-succinyldihydrolipoyllysine + CO2 (R01700, EC 1.2.4.2). Catalysed by 2-oxoglutarate dehydrogenase E1 component: sucA.
5) [Dihydrolipoyllysine-residue succinyltransferase] S-succinyldihydrolipoyllysine <=> Succinyl-CoA + Enzyme N6-(dihydrolipoyl)lysine. Succinyl-CoA + Enzyme N6-(dihydrolipoyl)lysine <=> CoA + [Dihydrolipoyllysine-residue succinyltransferase] S-succinyldihydrolipoyllysine (R02570, EC 2.3.1.61). Catalysed by 2-oxoglutarate dehydrogenase E2 component (dihydrolipoamide succinyltransferase): MC1_01285.
6) Enzyme N6-(dihydrolipoyl)lysine <=> Enzyme N6-(lipoyl)lysine. Enzyme N6-(dihydrolipoyl)lysine + NAD+ <=> Enzyme N6-(lipoyl)lysine + NADH + H+ (R07618, EC 1.8.1.4). Catalysed by dihydrolipoyl dehydrogenase: MC1_04350, MC1_06830.
7) Succinyl-CoA <=> Succinate. ATP + Succinate + CoA <=> ADP + Orthophosphate + Succinyl-CoA (R00405, EC 6.2.1.5). Catalysed by succinyl-CoA synthetase alpha subunit: MC1_03375; succinyl-CoA synthetase beta subunit: sucC (MC1_03380).
8) Succinate <=> Fumarate. Quinone + Succinate <=> Hydroquinone + Fumarate (R02164, EC 1.3.5.1). Catalysed by succinate dehydrogenase flavoprotein subunit: sdhA (MC1_00960); succinate dehydrogenase iron-sulfur subunit: sdhB (MC1_00430); succinate dehydrogenase cytochrome b subunit: MC1_00945; succinate dehydrogenase membrane anchor subunit: MC1_00955.
9) Fumarate <=> (S)-Malate. (S)-Malate <=> Fumarate + H2O (R01082, EC 4.2.1.2). Catalysed by fumarate hydratase, class II: fumC (MC1_05650).
10) (S)-Malate <=> Oxaloacetate. (S)-Malate + NAD+ <=> Oxaloacetate + NADH + H+ (R00342, EC 1.1.1.37). Catalysed by malate dehydrogenase: MC1_02935.

Reaction sequence 2
1) Pyruvate + Thiamin diphosphate => 2-(alpha-Hydroxyethyl)thiamine diphosphate. Pyruvate + Thiamin diphosphate <=> 2-(alpha-Hydroxyethyl)thiamine diphosphate + CO2 (R00014, EC 1.2.4.1). Catalysed by pyruvate dehydrogenase E1 component subunit alpha: MC1_01935; pyruvate dehydrogenase E1 component subunit beta: MC1_01940.
2) 2-(alpha-Hydroxyethyl)thiamine diphosphate + Enzyme N6-(lipoyl)lysine <=> [Dihydrolipoyllysine-residue acetyltransferase] S-acetyldihydrolipoyllysine + Thiamin diphosphate (R03270, EC 1.2.4.1). Catalysed by pyruvate dehydrogenase E1 component subunit alpha: MC1_01935; pyruvate dehydrogenase E1 component subunit beta: MC1_01940.
3) [Dihydrolipoyllysine-residue acetyltransferase] S-acetyldihydrolipoyllysine <=> Acetyl-CoA + Enzyme N6-(dihydrolipoyl)lysine. Acetyl-CoA + Enzyme N6-(dihydrolipoyl)lysine <=> CoA + [Dihydrolipoyllysine-residue acetyltransferase] S-acetyldihydrolipoyllysine (R02569, EC 2.3.1.12). Catalysed by pyruvate dehydrogenase E2 component (dihydrolipoyllysine-residue acetyltransferase): MC1_03885.
- Alternative to steps 1-3: Pyruvate => Acetyl-CoA. Pyruvate + CoA + NAD+ <=> Acetyl-CoA + CO2 + NADH + H+ (R00209, EC 1.2.1.104). Catalysed by pyruvate dehydrogenase E1 component subunit alpha: MC1_01935; pyruvate dehydrogenase E1 component subunit beta: MC1_01940; dihydrolipoyl dehydrogenase: MC1_04350, MC1_06830; pyruvate dehydrogenase E2 component (dihydrolipoyllysine-residue acetyltransferase): MC1_03885.
4) Enzyme N6-(dihydrolipoyl)lysine <=> Enzyme N6-(lipoyl)lysine. Reaction R07618 (MC1_04350, MC1_06830), as in step 6 of reaction sequence 1.

This pathway is Citrate cycle (TCA cycle) - Rickettsia parkeri.
KEGG pathway rpp00020
Class: Metabolism > Carbohydrate metabolism

Modules complete in this genome
- Citrate cycle, first carbon oxidation, oxaloacetate => 2-oxoglutarate (M00010)
- Citrate cycle, second carbon oxidation, 2-oxoglutarate => oxaloacetate (M00011)
- Citrate cycle (TCA cycle, Krebs cycle) (M00009)
- Pyruvate oxidation, pyruvate => acetyl-CoA (M00307)
